Organism: Pseudoprevotella muciniphila. Proteins placed by automatic annotation (unreviewed entries).

Member: 3-deoxy-8-phosphooctulonate synthase (EC 2.5.1.55). Genes: C7Y71_001065 (A0A5P8E4A1)
  D-arabinose 5-phosphate + phosphoenolpyruvate + H2O = 3-deoxy-alpha-D-manno-2-octulosonate-8-phosphate + phosphate [RHEA:14053]

Pathway: lipopolysaccharide biosynthesis (bacterial outer membrane biogenesis) in Pseudoprevotella muciniphila.
